Bacterial secretion system - Janthinobacterium svalbardensis
KEGG pathway jsv03070
Organism: Janthinobacterium svalbardensis (Prokaryotes > Bacteria > Betaproteobacteria > Janthinobacterium)
Derived from the reference map by orthology, which does not show that the pathway is active here.
Class: Environmental Information Processing > Membrane transport

Gram-negative bacteria secrete a wide range of proteins whose functions include biogenesis of organelles, such as pilli and flagella, nutrient acquisition, virulence, and efflux of drugs and other toxins. Six distinct secretion systems have been shown to mediate protein export through the inner and outer membranes of Gram-negative bacteria. These pathways are highly conserved throughout the Gram-negative bacterial species. In Gram-positive bacteria, secreted proteins are commonly translocated across the single membrane by the Sec pathway or the two-arginine (Tat) pathway.

Genes
* CNX70_11730: type I secretion protein TolC [K12340]
* CNX70_26795: channel protein TolC [K12340]
* gspD (CNX70_02740): type II secretion system protein GspD [K02453]
* CNX70_08685: general secretion pathway protein GspD [K02453]
* CNX70_25915: general secretion pathway protein GspD [K02453]
* CNX70_02755: hypothetical protein [K02452]
* gspF (CNX70_02750): type II secretion system protein GspF [K02455]
* CNX70_08655: type II secretion system protein [K02455]
* CNX70_25885: general secretion pathway protein GspF [K02455]
* gspG (CNX70_02700): type II secretion system protein GspG [K02456]
* gspG (CNX70_08650): type II secretion system protein GspG [K02456]
* CNX70_08690: general secretion pathway protein GspG [K02456]
* CNX70_08695: type II secretion system protein G [K02456]
* CNX70_25920: general secretion pathway protein GspG [K02456]
* CNX70_25925: type II secretion system protein G [K02456]
* gspH (CNX70_02705): type II secretion system protein GspH [K02457]
* gspI (CNX70_02710): type II secretion system protein GspI [K02458]
* CNX70_02715: type II secretory pathway component PulJ [K02459]
* CNX70_02720: general secretion pathway protein GspK [K02460]
* CNX70_02725: general secretion pathway protein GspL [K02461]
* CNX70_02730: general secretion pathway protein GspM [K02462]
* gspE (CNX70_02745): type II secretion system protein GspE [K02454; EC 7.4.2.8]
* CNX70_08660: general secretion pathway protein GspE [K02454; EC 7.4.2.8]
* CNX70_23920: type II secretion system protein E [K02454; EC 7.4.2.8]
* CNX70_25890: general secretion pathway protein GspE [K02454; EC 7.4.2.8]
* secD (CNX70_27545): protein translocase subunit SecD [K03072]
* CNX70_03005: preprotein translocase subunit SecE [K03073]
* CNX70_20875: preprotein translocase subunit SecG [K03075]
* CNX70_03340: preprotein translocase subunit SecY [K03076]
* CNX70_27550: preprotein translocase subunit YajC [K03210]
* CNX70_27910: membrane protein insertase YidC [K03217]
* CNX70_05740: preprotein translocase subunit SecA [K03070; EC 7.4.2.8]
* CNX70_05560: signal recognition particle-docking protein FtsY [K03110]
* CNX70_02665: protein-export chaperone SecB [K03071]
* CNX70_25575: signal recognition particle protein [K03106; EC 3.6.5.4]
* CNX70_00550: twin-arginine translocase subunit TatA [K03116]
* tatB (CNX70_00545): twin-arginine translocase subunit TatB [K03117]
* tatC (CNX70_00540): twin-arginine translocase subunit TatC [K03118]
* CNX70_07100: type VI secretion system tip protein VgrG [K11904]
* CNX70_07165: type VI secretion system tip protein VgrG [K11904]
* CNX70_12395: type VI secretion system tip protein VgrG [K11904]
* CNX70_13695: type VI secretion system tip protein VgrG [K11904]
* CNX70_13750: type VI secretion system tip protein VgrG [K11904]
* CNX70_13725: type VI secretion system tube protein Hcp [K11903]
* CNX70_21165: type VI secretion system tube protein Hcp [K11903]
* CNX70_21185: type VI secretion system lipoprotein TssJ [K11906]
* icmF (CNX70_13835): type VI secretion system membrane subunit TssM [K11891]
* icmF (CNX70_21210): type VI secretion system membrane subunit TssM [K11891]
* CNX70_13700: type VI secretion system protein ImpK [K11892]
* CNX70_21195: type VI secretion system protein ImpK [K11892]
* clpV (CNX70_13745): type VI secretion system ATPase TssH [K11907]
* clpV (CNX70_21155): type VI secretion system ATPase TssH [K11907]

Compounds on the reference map, across all species
ATP
